Pathway: Carbon fixation pathways in prokaryotes - Martelella sp. AD-3
KEGG pathway maad00720
Organism: Martelella sp. AD-3 (Prokaryotes > Bacteria > Alphaproteobacteria > Martelella)
Derived from the reference map by orthology, which does not show that the pathway is active here.
Class: Metabolism > Energy metabolism

Carbon fixation is an important pathway for autotrophs living in various environments. Plants and cyanobacteria fix CO2 as organic compounds using solar energy mainly by the reductive pentose phosphate cycle (also called Calvin cycle, Calvin-Benson cycle, or Calvin-Benson-Bassham cycle). There are, at least, five additional carbon fixation pathways known to exist in autotrophic bacteria and archaea, which differ in reducing compounds, energy source, and oxygen sensitivity of enzymes. (i) The reductive citric acid cycle (Arnon-Buchanan cycle) is found in microaerophiles and anaerobes, such as green sulfur bacteria. In one complete turn of this cycle, four molecules of CO2 are fixed by the enzymes that are sensitive to oxygen, resulting in the production of one molecule of oxaloacetate, which is itself an intermediate of the cycle. (ii) The reductive acetyl-CoA pathway (Wood-Ljungdahl pathway) is found in strictly anaerobic bacteria and archaea (Proteobacteria, Planctomycetes, Spirochaetes, and Euryarchaeota), some of which are methane-forming. A bifunctional enzyme, carbon monoxide dehydrogenase/acetyl-CoA synthase, catalyzes the reactions from CO2 to CO and from CO2 to a methyl group, and then to generate acetyl-CoA. (iii) The 3-hydroxypropionate bicycle is found in some green non-sulphur bacteria of the family Chloroflexaceae. In one complete turn of this bicycle, three molecules of bicarbonate are converted into one molecule of pyruvate. In addition, this bicycle provides the secondary benefit of useful intermediates for biosynthesis: acetyl-CoA, glyoxylate, and succinyl-CoA. (iv) The hydroxypropionate-hydroxybutyrate cycle is found in aerobic Crenarchaeota, Acidianus, Metallosphaera, and Sulfolobales. Some of the intermediates and the carboxylation reactions are the same as in the 3-hydroxypropionate bicycle. One complete turn of this cycle generates two molecules of acetyl-CoA, one of which is reutilized in the the cycle and the other is removed for cell material biosynthesis. (v) The dicarboxylate-hydroxybutyrate cycle was named after its intermediates: succinate (a kind of dicarboxylate) and hydroxybutyrate. This cycle has been found only in Ignicoccus hospitals, a strictly anaerobic hyperthermophilic archaea. Recent genome study suggests that this cycle may exist in Desulfurococcales (to which Ignicoccus belongs) and Thermoproteales (a taxon close to the origin of archaea). The first half of the cycle, from acetyl-CoA to succinate-CoA, corresponds to the reductive citric acid cycle and the latter half of the cycle, from succinate-CoA to two molecules of acetyl-CoA, corresponds to the hydroxypropionate-hydroxybutyrate cycle.

## Phosphate acetyltransferase-acetate kinase pathway, acetyl-CoA => acetate (module M00579, complete in this genome)
Step 1: Acetyl-CoA <=> Acetyl phosphate. Acetyl-CoA + Orthophosphate <=> CoA + Acetyl phosphate (R00230, EC 2.3.1.8). Catalysed by phosphate acetyltransferase: AZF01_13220, AZF01_19245.
Step 2: Acetyl phosphate <=> Acetate. ATP + Acetate <=> ADP + Acetyl phosphate (R00315, EC 2.7.2.1). Catalysed by acetate kinase: AZF01_06760.

## Reductive citrate cycle (Arnon-Buchanan cycle) (module M00173, partly present)
Step 1: Acetyl-CoA => Pyruvate. Reaction R01196 or R10866. No gene is listed for this step.
Step 2: Pyruvate => Phosphoenolpyruvate. ATP + Pyruvate + Orthophosphate <=> AMP + Phosphoenolpyruvate + Diphosphate (R00206, EC 2.7.9.1). Catalysed by pyruvate, orthophosphate dikinase: AZF01_14570.
Step 3: Phosphoenolpyruvate => Oxaloacetate. Reaction R00345. No gene is listed for this step.
- Alternative to steps 2-3: Pyruvate => Oxaloacetate. ATP + Pyruvate + HCO3- <=> ADP + Orthophosphate + Oxaloacetate (R00344, EC 6.4.1.1). Catalysed by pyruvate carboxylase: AZF01_20210.
Step 4: Oxaloacetate => (S)-Malate. (S)-Malate + NAD+ <=> Oxaloacetate + NADH + H+ (R00342, EC 1.1.1.37). Catalysed by malate dehydrogenase: AZF01_04145.
Step 5: (S)-Malate <=> Fumarate. (S)-Malate <=> Fumarate + H2O (R01082, EC 4.2.1.2). Catalysed by fumarate hydratase, class II: fumC (AZF01_11295).
Step 6: Fumarate <=> Succinate. Quinone + Succinate <=> Hydroquinone + Fumarate (R02164, EC 1.3.5.1). Catalysed by succinate dehydrogenase flavoprotein subunit: AZF01_04125; succinate dehydrogenase iron-sulfur subunit: AZF01_04130; succinate dehydrogenase cytochrome b subunit: AZF01_04115; succinate dehydrogenase membrane anchor subunit: AZF01_04120.
Step 7: Succinate => Succinyl-CoA. ATP + Succinate + CoA <=> ADP + Orthophosphate + Succinyl-CoA (R00405, EC 6.2.1.5). Catalysed by succinyl-CoA synthetase alpha subunit: AZF01_04155; succinyl-CoA synthetase beta subunit: sucC (AZF01_04150).
Step 8: Succinyl-CoA => 2-Oxoglutarate. Reaction R01197. No gene is listed for this step.
Step 9: 2-Oxoglutarate => Isocitrate. Isocitrate + NADP+ <=> 2-Oxoglutarate + CO2 + NADPH + H+ (R00267, EC 1.1.1.42). Catalysed by isocitrate dehydrogenase: AZF01_10260.
Step 10: Isocitrate => cis-Aconitate. Isocitrate <=> cis-Aconitate + H2O (R01900, EC 4.2.1.3). Catalysed by aconitate hydratase: AZF01_15940.
Step 11: cis-Aconitate => Citrate. Citrate <=> cis-Aconitate + H2O (R01325, EC 4.2.1.3). Catalysed by aconitate hydratase: AZF01_15940.
Step 12: Citrate => (3S)-Citryl-CoA. Reaction R01322. No gene is listed for this step.
Step 13: (3S)-Citryl-CoA => Oxaloacetate + Acetyl-CoA. Reaction R00354. No gene is listed for this step.

## Further reactions
- Acetyl-CoA => Malonyl-CoA. ATP + Acetyl-CoA + HCO3- <=> ADP + Orthophosphate + Malonyl-CoA (R00742, EC 6.4.1.2). Catalysed by acetyl-CoA carboxylase, biotin carboxylase subunit: AZF01_05315; acetyl-CoA carboxylase carboxyl transferase subunit alpha: AZF01_01525; acetyl-CoA carboxylase carboxyl transferase subunit beta: AZF01_19930; acetyl-CoA carboxylase biotin carboxyl carrier protein: AZF01_05320.
- Acetoacetyl-CoA => Acetyl-CoA. 2 Acetyl-CoA <=> CoA + Acetoacetyl-CoA (R00238, EC 2.3.1.9). Catalysed by acetyl-CoA C-acetyltransferase: AZF01_22050, AZF01_03795.
- 10-Formyltetrahydrofolate => 5,10-Methenyltetrahydrofolate. 5,10-Methenyltetrahydrofolate + H2O <=> 10-Formyltetrahydrofolate + H+ (R01655, EC 3.5.4.9). Catalysed by methylenetetrahydrofolate dehydrogenase (NADP+) / methenyltetrahydrofolate cyclohydrolase: AZF01_20295, AZF01_02340.
- 5,10-Methenyltetrahydrofolate => 5,10-Methylenetetrahydrofolate. 5,10-Methylenetetrahydrofolate + NADP+ <=> 5,10-Methenyltetrahydrofolate + NADPH (R01220, EC 1.5.1.5). Catalysed by methylenetetrahydrofolate dehydrogenase (NADP+) / methenyltetrahydrofolate cyclohydrolase: AZF01_20295, AZF01_02340.
- 5,10-Methylenetetrahydrofolate => 5-Methyltetrahydrofolate. 5-Methyltetrahydrofolate + NAD+ <=> 5,10-Methylenetetrahydrofolate + NADH + H+ (R07168, EC 1.5.1.54). Catalysed by methylenetetrahydrofolate reductase (NADH): AZF01_20355, AZF01_10200.
- Acetate => Acetyl-CoA. ATP + Acetate + CoA <=> AMP + Diphosphate + Acetyl-CoA (R00235, EC 6.2.1.1). Catalysed by acetyl-CoA synthetase: AZF01_20245.

## Modules complete in this genome
- Phosphate acetyltransferase-acetate kinase pathway, acetyl-CoA => acetate (M00579)
